Protein modification > glycosylation > N-linked glycosylation > dolichol-phosphate-linked oligosaccharide precursor assembly > alpha-1,3-glucosyltransferase (ALG6)
Glycine max, MapMan bin assignment (MapMan store resource 533)

Identifier: 18.1.1.4.9
Parent bin: Protein modification > glycosylation > N-linked glycosylation > dolichol-phosphate-linked oligosaccharide precursor assembly

Genes assigned to this bin (1):
- LOC100809881 (probable dolichyl pyrophosphate Man9GlcNAc2 alpha-1,3-glucosyltransferase)
